alpha-Linolenic acid metabolism - Desulfomonile tiedjei
KEGG pathway dti00592
Organism: Desulfomonile tiedjei (Prokaryotes > Bacteria > Thermodesulfobacteriota > Desulfomonile)
The steps and any description are KEGG's general ones. This genome's genes are matched to them by orthology.
Class: Metabolism > Lipid metabolism

[Reactions]
* 3-Oxo-OPC8-CoA => OPC6-CoA. OPC6-CoA + Acetyl-CoA <=> CoA + 3-Oxo-OPC8-CoA (R07891, EC 2.3.1.16). Catalysed by acetyl-CoA acyltransferase: Desti_0190, Desti_2138, Desti_2953.
* 3-Oxo-OPC6-CoA => OPC4-CoA. OPC4-CoA + Acetyl-CoA <=> CoA + 3-Oxo-OPC6-CoA (R07895, EC 2.3.1.16). Catalysed by acetyl-CoA acyltransferase: Desti_0190, Desti_2138, Desti_2953.
* 3-Oxo-OPC4-CoA => (+)-7-Isojasmonic acid CoA. (+)-7-Isojasmonic acid CoA + Acetyl-CoA <=> CoA + 3-Oxo-OPC4-CoA (R07899, EC 2.3.1.16). Catalysed by acetyl-CoA acyltransferase: Desti_0190, Desti_2138, Desti_2953.
